AGORA2 Anaerostipes hadrus ERR2221197: Peptide metabolism
Organism: Anaerostipes hadrus ERR2221197
18 reactions and 3 genes.

reaction | equation | compartment | EC | gene rule | PMID
Hydrolysis of L-alanyl-L-aspartate | L-alanyl-L-aspartate + H2O ⇌ L-alanine + L-aspartate | cytosol | 3.4.11.23 | (ERR2221197.contigs.RAST.CDS.269 or ERR2221197.contigs.RAST.CDS.1981) or ERR2221197.contigs.RAST.CDS.325 | -
Hydrolysis of L-alanyl-L-glutamine | L-alanyl-L-glutamine + H2O ⇌ L-alanine + L-glutamine | cytosol | 3.4.11.23 | (ERR2221197.contigs.RAST.CDS.269 or ERR2221197.contigs.RAST.CDS.1981) or ERR2221197.contigs.RAST.CDS.325 | -
Hydrolysis of L-alanyl-L-glutamate | L-alanyl-L-glutamate + H2O ⇌ L-alanine + L-glutamate | cytosol | 3.4.11.23 | (ERR2221197.contigs.RAST.CDS.1981 or ERR2221197.contigs.RAST.CDS.269) or ERR2221197.contigs.RAST.CDS.325 | -
Hydrolysis of L-alanylglycine | L-alanylglycine + H2O ⇌ L-alanine + Glycine | cytosol | 3.4.11.23 | (ERR2221197.contigs.RAST.CDS.269 or ERR2221197.contigs.RAST.CDS.1981) or ERR2221197.contigs.RAST.CDS.325 | -
Hydrolysis of L-alanyl-L-histidine | L-alanyl-L-histidine + H2O ⇌ L-alanine + L-histidine | cytosol | 3.4.11.23 | (ERR2221197.contigs.RAST.CDS.1981 or ERR2221197.contigs.RAST.CDS.269) or ERR2221197.contigs.RAST.CDS.325 | -
Hydrolysis of L-alanyl-L-leucine | L-alanyl-L-leucine + H2O ⇌ L-alanine + L-leucine | cytosol | 3.4.11.23 | (ERR2221197.contigs.RAST.CDS.1981 or ERR2221197.contigs.RAST.CDS.269) or ERR2221197.contigs.RAST.CDS.325 | -
Hydrolysis of L-alanyl-L-threonine | L-alanyl-L-threonine + H2O ⇌ L-alanine + L-threonine | cytosol | 3.4.11.23 | (ERR2221197.contigs.RAST.CDS.269 or ERR2221197.contigs.RAST.CDS.1981) or ERR2221197.contigs.RAST.CDS.325 | -
Hydrolysis of L-methionyl-L-alanine | H2O + L-methionyl-L-alanine ⇌ L-alanine + L-methionine | cytosol | 3.4.11.23 | (ERR2221197.contigs.RAST.CDS.269 or ERR2221197.contigs.RAST.CDS.1981) or ERR2221197.contigs.RAST.CDS.325 | -
Hydrolysis of Glycyl-L-methionine | Glycyl-L-methionine + H2O ⇌ Glycine + L-methionine | cytosol | 3.4.11.23 | (ERR2221197.contigs.RAST.CDS.269 or ERR2221197.contigs.RAST.CDS.1981) or ERR2221197.contigs.RAST.CDS.325 | -
Hydrolysis of Glycyl-L-asparagine | Glycyl-L-asparagine + H2O ⇌ L-asparagine + Glycine | cytosol | 3.4.11.23 | (ERR2221197.contigs.RAST.CDS.269 or ERR2221197.contigs.RAST.CDS.1981) or ERR2221197.contigs.RAST.CDS.325 | -
Hydrolysis of Glycyl-L-aspartate | Glycyl-L-aspartate + H2O ⇌ L-aspartate + Glycine | cytosol | 3.4.11.23 | (ERR2221197.contigs.RAST.CDS.1981 or ERR2221197.contigs.RAST.CDS.269) or ERR2221197.contigs.RAST.CDS.325 | -
Hydrolysis of Glycyl-L-glutamine | Glycyl-L-glutamine + H2O ⇌ L-glutamine + Glycine | cytosol | 3.4.11.23 | (ERR2221197.contigs.RAST.CDS.269 or ERR2221197.contigs.RAST.CDS.1981) or ERR2221197.contigs.RAST.CDS.325 | -
Hydrolysis of Glycyl-L-glutamate | Glycyl-L-glutamate + H2O ⇌ L-glutamate + Glycine | cytosol | 3.4.11.23 | (ERR2221197.contigs.RAST.CDS.269 or ERR2221197.contigs.RAST.CDS.1981) or ERR2221197.contigs.RAST.CDS.325 | -
Hydrolysis of Glycylleucine | Glycylleucine + H2O ⇌ Glycine + L-leucine | cytosol | 3.4.11.2 | (ERR2221197.contigs.RAST.CDS.1981 or ERR2221197.contigs.RAST.CDS.269) or ERR2221197.contigs.RAST.CDS.325 | -
Hydrolysis of Glycylphenylalanine | Glycylphenylalanine + H2O ⇌ Glycine + L-phenylalanine | cytosol | 3.4.11.2 | (ERR2221197.contigs.RAST.CDS.269 or ERR2221197.contigs.RAST.CDS.1981) or ERR2221197.contigs.RAST.CDS.325 | -
Hydrolysis of Prolylglycine | Glycylproline + H2O ⇌ Glycine + L-proline | cytosol | 3.4.13.18 | (ERR2221197.contigs.RAST.CDS.269 or ERR2221197.contigs.RAST.CDS.1981) or ERR2221197.contigs.RAST.CDS.325 | -
Hydrolysis of Glycyl-L-tyrosine | Glycyl-L-tyrosine + H2O ⇌ Glycine + L-tyrosine | cytosol | 3.4.11.23 | (ERR2221197.contigs.RAST.CDS.269 or ERR2221197.contigs.RAST.CDS.1981) or ERR2221197.contigs.RAST.CDS.325 | -
Gly-Cys aminopeptidase | Gly-Cys + H2O → L-cysteine + Glycine | cytosol | - | (ERR2221197.contigs.RAST.CDS.1981 or ERR2221197.contigs.RAST.CDS.269) or ERR2221197.contigs.RAST.CDS.325 | -

Genes: ERR2221197.contigs.RAST.CDS.269, ERR2221197.contigs.RAST.CDS.1981, ERR2221197.contigs.RAST.CDS.325